# RNA degradation - Microbacterium caowuchunii
KEGG pathway mcaw03018
Organism: Microbacterium caowuchunii (Prokaryotes > Bacteria > Actinomycetota > Microbacterium)
Projected from a reference pathway through KEGG orthologs, so not all of it need apply to this organism.
Class: Genetic Information Processing > Folding, sorting and degradation

The correct processing, quality control and turnover of cellular RNA molecules are critical to many aspects in the expression of genetic information. In eukaryotes, two major pathways of mRNA decay exist and both pathways are initiated by poly(A) shortening of the mRNA. In the 5' to 3' pathway, this is followed by decapping which then permits the 5' to 3' exonucleolytic degradation of transcripts. In the 3' to 5' pathway, the exosome, a large multisubunit complex, plays a key role. The exosome exists in archaeal cells, too. In bacteria, endoribonuclease E, a key enzyme involved in RNA decay and processing, organizes a protein complex called degradosome. RNase E or R interacts with the phosphate-dependent exoribonuclease polynucleotide phosphorylase, DEAD-box helicases, and additional factors in the RNA-degrading complex.

Genes:
F6J84_08850: Rne/Rng family ribonuclease [K08300; EC 3.1.26.12]
F6J84_05120: phosphopyruvate hydratase [K01689; EC 4.2.1.11]
F6J84_10355: polyribonucleotide nucleotidyltransferase [K00962; EC 2.7.7.8]
F6J84_09635: DEAD/DEAH box helicase [K05592; EC 5.6.2.7]
recQ (F6J84_00925): DNA helicase RecQ [K03654; EC 5.6.2.4]
F6J84_10720: transcription termination factor Rho [K03628]
F6J84_10175: ribonuclease J [K12574; EC 3.1.-.-]
dnaK (F6J84_14695): molecular chaperone DnaK [K04043]
groL (F6J84_04165): chaperonin GroEL [K04077; EC 5.6.1.7]
F6J84_04000: RNA degradosome polyphosphate kinase [K00937; EC 2.7.4.1]
ppk2 (F6J84_05665): polyphosphate kinase 2 [K22468; EC 2.7.4.34]
F6J84_15290: CCA tRNA nucleotidyltransferase [K00974; EC 2.7.7.72, 3.1.3.-, 3.1.4.-]
